A KEGG organism pathway
Organism: Athene noctua (little owl) (Eukaryotes > Animals > Birds > Strigiformes)
Genes are placed on KEGG's reference pathway by orthology. The organism may not use every step.
Only part of this genome's gene assignments is listed here.

## Reactions
* 1-Methylxanthine => 1-Methyluric acid. 1-Methylxanthine + H2O + Oxygen <=> 1-Methyluric acid + Hydrogen peroxide (R07942, EC 1.17.3.2). Catalysed by xanthine dehydrogenase/oxidase: XDH (141956535).
* 1,3,7-Trimethyluric acid => 3,6,8-Trimethylallantoin. 1,3,7-Trimethyluric acid + Oxygen + 2 H2O <=> 3,6,8-Trimethylallantoin + CO2 + Hydrogen peroxide (R07981, EC 1.7.3.3). Catalysed by urate oxidase: 141960919.
* 1,7-Dimethylxanthine => 1,7-Dimethyluric acid. 1,7-Dimethylxanthine + Oxygen + H2O <=> 1,7-Dimethyluric acid + Hydrogen peroxide (R07977, EC 1.17.3.2). Catalysed by xanthine dehydrogenase/oxidase: XDH.
* Theobromine => 3,7-Dimethyluric acid. Theobromine + H2O + Oxygen <=> 3,7-Dimethyluric acid + Hydrogen peroxide (R07978, EC 1.17.3.2). Catalysed by xanthine dehydrogenase/oxidase: XDH.
* 7-Methylxanthine => 7-Methyluric acid. 7-Methylxanthine + Oxygen + H2O <=> 7-Methyluric acid + Hydrogen peroxide (R07979, EC 1.17.3.2). Catalysed by xanthine dehydrogenase/oxidase: XDH.

Name of this pathway: Caffeine metabolism - Athene noctua (little owl)
KEGG pathway anoc00232
Class: Metabolism > Biosynthesis of other secondary metabolites
